Organism: Mus musculus
Source: Rat Genome Database disease ontology annotations
Evidence codes: ISO sequence orthology

Genes annotated directly (2):
- Avp (arginine vasopressin): ISO from CTD PMID:112579
- Gigyf1 (GRB10 interacting GYF protein 1): ISO from ClinVar PMID:25741868

Further genes annotated to more specific terms (1):
- Avpr2 (arginine vasopressin receptor 2)

Disease: inappropriate ADH syndrome
A pituitary gland disease resulting from excessive production of antidiuretic hormone (ADH).
Identifier: DOID:3401
Synonyms: Antidiuretic Hormone, Inappropriate Secretion; Inappropriate Vasopressin Secretion Syndrome; Schwartz Bartter Syndrome; SIADH; syndrome of inappropriate ADH (SIADH) secretion; syndrome of inappropriate antidiuretic hormone secretion
Parent terms: is a syndrome; is a pituitary gland disease; is a Water-Electrolyte Imbalance
Child terms with annotated genes: nephrogenic syndrome of inappropriate antidiuresis (1)
